One subsystem of EMBL GEMs Myroides profundi D25, a genome-scale metabolic model of Myroides profundi D25: 3 reactions and 2 genes.
The model file names no subsystems; reactions are grouped by the subsystem or pathway that their identifiers have in BiGG, VMH, KEGG or MetaCyc, so a group may be only a fragment of its pathway.

1. B-ketoacyl synthetase (octadecanoate), EC 2.3.1.41
   Acetyl-CoA + 23 H+ + 8 Malonyl-CoA + 16 NADPH → 8 CO2 + 9 CoA + 7 H2O + 16 NADP+ + Octadecanoate (n-C18:0)  (cytosol)
   Genes: WP_006259883.1 and WP_041894171.1

2. B-ketoacyl synthetase (n-C18:1)
   Acetyl-CoA + 22 H+ + 8 Malonyl-CoA + 15 NADPH → 8 CO2 + 9 CoA + 7 H2O + 15 NADP+ + Octadecenoate (n-C18:1)  (cytosol)
   Genes: WP_006259883.1 and WP_041894171.1

3. B-ketoacyl synthetase (n-C16:1)
   Acetyl-CoA + 19 H+ + 7 Malonyl-CoA + 13 NADPH → 7 CO2 + 8 CoA + 6 H2O + Hexadecenoate (n-C16:1) + 13 NADP+  (cytosol)
   Genes: WP_006259883.1 and WP_041894171.1

Genes: WP_006259883.1, WP_041894171.1

Subsystem: Fatty acid synthesis